# Carbon fixation in photosynthetic organisms - Tannerella forsythia
KEGG pathway tfo00710
Organism: Tannerella forsythia (Prokaryotes > Bacteria > Bacteroidota > Tannerella)
Projected from a reference pathway through KEGG orthologs, so not all of it need apply to this organism.
Class: Metabolism > Energy metabolism

Reductive pentose phosphate cycle (Calvin cycle) (module M00165, partly present)
1) CO2 + D-Ribulose 1,5-bisphosphate => 3-Phospho-D-glycerate. Reaction R00024. No gene is listed for this step.
2) 3-Phospho-D-glycerate => 3-Phospho-D-glyceroyl phosphate. ATP + 3-Phospho-D-glycerate <=> ADP + 3-Phospho-D-glyceroyl phosphate (R01512, EC 2.7.2.3). Catalysed by phosphoglycerate kinase: pgk (BFO_0227).
3) 3-Phospho-D-glyceroyl phosphate => D-Glyceraldehyde 3-phosphate. D-Glyceraldehyde 3-phosphate + Orthophosphate + NAD+ <=> 3-Phospho-D-glyceroyl phosphate + NADH + H+ (R01061, EC 1.2.1.12). Catalysed by glyceraldehyde 3-phosphate dehydrogenase (phosphorylating): gap (BFO_0261).
4) D-Glyceraldehyde 3-phosphate <=> Glycerone phosphate (R01015, EC 5.3.1.1). Catalysed by triosephosphate isomerase (TIM): tpiA (BFO_2613).
5) D-Glyceraldehyde 3-phosphate + Glycerone phosphate => D-Fructose 1,6-bisphosphate. D-Fructose 1,6-bisphosphate <=> Glycerone phosphate + D-Glyceraldehyde 3-phosphate (R01068, EC 4.1.2.13). Catalysed by fructose-bisphosphate aldolase, class II: fba (BFO_3329).
6) D-Fructose 1,6-bisphosphate => D-Fructose 6-phosphate. Reaction R00762. No gene is listed for this step.
7) D-Fructose 6-phosphate + D-Glyceraldehyde 3-phosphate <=> D-Erythrose 4-phosphate + D-Xylulose 5-phosphate (R01067, EC 2.2.1.1). Catalysed by transketolase: BFO_0412.
8) D-Erythrose 4-phosphate + Glycerone phosphate => Sedoheptulose 1,7-bisphosphate. Sedoheptulose 1,7-bisphosphate <=> Glycerone phosphate + D-Erythrose 4-phosphate (R01829, EC 4.1.2.13). Catalysed by fructose-bisphosphate aldolase, class II: fba.
9) From the product of step 7: D-Erythrose 4-phosphate + D-Fructose 6-phosphate => Sedoheptulose 7-phosphate + D-Glyceraldehyde 3-phosphate. Sedoheptulose 7-phosphate + D-Glyceraldehyde 3-phosphate <=> D-Erythrose 4-phosphate + D-Fructose 6-phosphate (R08575, EC 2.2.1.2). Catalysed by transaldolase: fsa (BFO_0507).
10) From the product of step 8: Sedoheptulose 1,7-bisphosphate => Sedoheptulose 7-phosphate. Reaction R01845. No gene is listed for this step.
11) Sedoheptulose 7-phosphate + D-Glyceraldehyde 3-phosphate <=> D-Ribose 5-phosphate + D-Xylulose 5-phosphate (R01641, EC 2.2.1.1). Catalysed by transketolase: BFO_0412.
12) D-Ribose 5-phosphate <=> D-Ribulose 5-phosphate (R01056, EC 5.3.1.6). Catalysed by ribose 5-phosphate isomerase B: rpiB (BFO_0411).
13) From the product of step 11: D-Xylulose 5-phosphate => D-Ribulose 5-phosphate. D-Ribulose 5-phosphate <=> D-Xylulose 5-phosphate (R01529, EC 5.1.3.1). Catalysed by ribulose-phosphate 3-epimerase: rpe (BFO_0426).
14) D-Ribulose 5-phosphate => D-Ribulose 1,5-bisphosphate. Reaction R01523. No gene is listed for this step.

Further reactions
- Oxaloacetate => (S)-Malate. (S)-Malate + NAD+ <=> Oxaloacetate + NADH + H+ (R00342, EC 1.1.1.37). Catalysed by malate dehydrogenase: BFO_0515.
- Pyruvate => Phosphoenolpyruvate. ATP + Pyruvate + Orthophosphate <=> AMP + Phosphoenolpyruvate + Diphosphate (R00206, EC 2.7.9.1). Catalysed by pyruvate, orthophosphate dikinase: ppdK (BFO_2975).
- Oxaloacetate => Phosphoenolpyruvate. ATP + Oxaloacetate <=> ADP + Phosphoenolpyruvate + CO2 (R00341, EC 4.1.1.49). Catalysed by phosphoenolpyruvate carboxykinase (ATP): pckA (BFO_0936).
